Clusters of the STRING functional association network
Organism: Methanothermobacter marburgensis str. Marburg

Ribosomal subunit, and rRNA-binding: rpl11p, rpl1p, rpl3p, rpl2p, rpl24p, rps14p, rpl6p, rpl32e, rpl30p, rpl15p, rps13p, rps11p, rpl13p, rps9p, rps2p, rps7p
Glutamate synthase, large subunit domain 3 stand-alone protein, and Glutamate biosynthesis: ADL58149.1, ADL58150.1, ADL58237.1, ADL58238.1, ADL58240.1
Peptidase M48, and Sodium/solute symporter superfamily: ADL57987.1, nucS, ADL57989.1, htpX, ADL59337.1
Arginine and proline metabolism, and Polyol metabolic process: speB, pdaD, suhB, ppnK, pyrE2
Mixed, incl. Response to chemical, and Electron transport chain: ADL57648.1, hcp, ADL57704.1, ADL57706.1, ADL57727.1, ADL57772.1, ADL57773.1, ADL57774.1, ADL57776.1, htrA, ADL57996.1, ADL58147.1, ADL58148.1, ADL58151.1, ADL58201.1, ADL58202.1, fprA1, ftnA, orfK, sodA, ADL58354.1, ADL58401.1, msrA, ADL58598.1, trxB, msrB, rbr, rbo, ADL58745.1, lonB1, ADL58776.1, thsB, ADL58793.1, tldD, hspA, ADL58865.1, ADL58870.1, ADL58872.1, ADL58873.1, lonB2, xerA, ADL58877.1, ADL58878.1, ADL58879.1, proC, uspA1, ADL58882.1, ADL59060.1, ADL59233.1, grpE, dnaK, dnaJ, fprA3, fprB, fprC, ADL59313.1
Mixed, incl. Cellular response to chemical stimulus, and Protein folding: ADL57648.1, hcp, htrA, ADL57996.1, ADL58201.1, ADL58202.1, fprA1, ftnA, orfK, sodA, msrA, ADL58598.1, trxB, msrB, rbr, rbo, ADL58745.1, lonB1, thsB, ADL58793.1, tldD, hspA, ADL58865.1, ADL59060.1, ADL59233.1, grpE, dnaK, dnaJ, fprA3, fprB, fprC
Mixed, incl. Protein folding, and Oxidoreductase activity, acting on a sulfur group of donors: ADL57648.1, hcp, htrA, orfK, msrA, ADL58598.1, trxB, msrB, ADL58745.1, lonB1, thsB, ADL58793.1, tldD, hspA, ADL58865.1, ADL59060.1, ADL59233.1, grpE, dnaK, dnaJ
Protein folding, and Oxidoreductase activity, acting on a sulfur group of donors: orfK, msrA, trxB, msrB, lonB1, thsB, ADL58793.1, tldD, hspA, grpE, dnaK, dnaJ
Chaperone: lonB1, thsB, grpE, dnaK, dnaJ
Protein-disulfide reductase (NAD(P)) activity, and Oxidoreductase activity, acting on a sulfur group of donors, disulfide as acceptor: orfK, msrA, trxB, msrB, ADL58793.1
Mixed, incl. Ketone catabolic process, and Rhodanese Homology Domain: ADL57648.1, hcp, htrA, ADL58598.1, ADL58745.1, ADL58865.1, ADL59060.1, ADL59233.1
Ferritin-like, and Rubredoxin, iron-binding site: ADL57996.1, ADL58201.1, ADL58202.1, fprA1, ftnA, sodA, rbr, rbo, fprA3, fprB, fprC
Rubredoxin, and Ferric iron binding: ADL58201.1, ADL58202.1, fprA1, ftnA, sodA
Mixed, incl. Anion transmembrane transporter activity, and P-type ATPase, subfamily IB: ADL57704.1, ADL57706.1, ADL57727.1, ADL58147.1, ADL58148.1, ADL58151.1, ADL58354.1, ADL58401.1, ADL58776.1, ADL58870.1, ADL58872.1, ADL58873.1, lonB2, xerA, ADL58877.1, ADL58878.1, ADL58879.1, proC, uspA1, ADL58882.1, ADL59313.1
Mixed, incl. P-type ATPase, subfamily IB, and Inorganic anion transmembrane transporter activity: ADL57706.1, ADL57727.1, ADL58354.1, ADL58401.1, ADL58776.1, ADL58882.1, ADL59313.1
Mixed, incl. Thioredoxin domain, and Amino acid transport: ADL58870.1, ADL58872.1, ADL58873.1, lonB2, xerA, ADL58877.1, ADL58878.1, ADL58879.1, proC, uspA1
Mixed, incl. ATP-dependent peptidase activity, and Ribonuclease M5-like, TOPRIM domain: ADL58870.1, ADL58872.1, ADL58873.1, lonB2, xerA
Mixed, incl. Thioredoxin domain, and Amino acid transport: ADL58877.1, ADL58878.1, ADL58879.1, proC, uspA1
Mixed, incl. PP-loop family, and Thioredoxin-like: ADL57924.1, ADL57925.1, ADL57926.1, ADL57927.1, ADL57928.1, ADL57929.1
Cellular lipid metabolic process, and Metallo-beta-lactamase superfamily: ADL57903.1, ADL57978.1, ADL57979.1, ADL57980.1, ADL57981.1, mvk, ADL58131.1, fni, rnj, idsA, ADL58319.1, ADL58320.1, ADL58321.1, ADL58536.1, hmgA, ADL58714.1, ADL58715.1, ADL58716.1, ADL58778.1, atoB, carS, ADL59062.1, ADL59063.1, ADL59064.1, ADL59065.1, ADL59066.1, ADL59352.1
Cellular lipid metabolic process, and Lipid catabolic process: ADL57903.1, ADL57978.1, ADL57979.1, ADL57980.1, ADL57981.1, mvk, ADL58131.1, fni, rnj, idsA, ADL58321.1, ADL58536.1, hmgA, ADL58714.1, ADL58715.1, ADL58716.1, ADL58778.1, atoB, carS, ADL59062.1, ADL59352.1
Glycerophospholipid metabolism, and Terpenoid metabolic process: ADL57903.1, ADL57978.1, ADL57979.1, ADL57980.1, ADL57981.1, ADL58321.1, ADL58536.1, ADL58714.1, ADL58715.1, ADL58716.1, carS, ADL59062.1
Phospholipid metabolism: ADL57903.1, ADL58321.1, ADL58536.1, carS, ADL59062.1
Terpenoid backbone biosynthesis: mvk, hmgA, ADL58778.1, atoB, ADL59352.1
Mixed, incl. S-layer organization, and Nucleotide-diphospho-sugar transferases: ADL57716.1, ADL57934.1, ADL57935.1, ADL57936.1, ADL57937.1, ADL57938.1, ADL57939.1, mutS, ADL57941.1, ADL57962.1, ADL57963.1, ADL57964.1, ADL57965.1, ADL57966.1, ADL57967.1, ADL57968.1, ADL57969.1, ribC, ADL58180.1, ADL58181.1, ADL58182.1, ADL58183.1, ADL58184.1, ADL58185.1, ADL58221.1, ADL58317.1, ADL58356.1, ADL58357.1, ADL58358.1, ADL58359.1, ADL58360.1, ADL58361.1, ADL58362.1, ADL58363.1, ADL58364.1, ADL58365.1, ADL58366.1, ADL58367.1, ADL58371.1, ADL58372.1, ADL58374.1, galE1, ADL58440.1, galE2, galU, ADL58819.1, wecC, wecB, ADL58824.1, truA, ADL58826.1, ADL58858.1, ADL58867.1, ADL59144.1, ADL59294.1, ADL59295.1, ADL59346.1
Mixed, incl. S-layer organization, and Carbohydrate metabolic process: ADL57716.1, ADL57934.1, ADL57935.1, ADL57936.1, ADL57937.1, ADL57938.1, ADL57939.1, mutS, ADL57941.1, ADL57962.1, ADL57963.1, ADL57964.1, ADL57965.1, ADL57966.1, ADL57967.1, ADL57968.1, ADL57969.1, ADL58221.1, ADL58317.1, ADL58356.1, ADL58357.1, ADL58358.1, ADL58359.1, ADL58360.1, ADL58361.1, ADL58362.1, ADL58363.1, ADL58364.1, ADL58365.1, ADL58366.1, ADL58367.1, ADL58371.1, ADL58372.1, ADL58374.1, galE1, ADL58440.1, galE2, galU, ADL58819.1, wecC, wecB, ADL58824.1, truA, ADL58826.1, ADL58858.1, ADL58867.1, ADL59144.1, ADL59294.1, ADL59295.1, ADL59346.1
Mixed, incl. S-layer organization, and Nucleotide-diphospho-sugar transferases: ADL57716.1, ADL57934.1, ADL57935.1, ADL57936.1, ADL57937.1, ADL57938.1, ADL57939.1, mutS, ADL57941.1, ADL57962.1, ADL57963.1, ADL57964.1, ADL57965.1, ADL57966.1, ADL57967.1, ADL57968.1, ADL57969.1, ADL58221.1, ADL58317.1, ADL58356.1, ADL58357.1, ADL58358.1, ADL58359.1, ADL58360.1, ADL58361.1, ADL58362.1, ADL58363.1, ADL58364.1, ADL58365.1, ADL58366.1, ADL58367.1, ADL58371.1, ADL58372.1, ADL58374.1, galE1, ADL58440.1, galE2, galU, ADL58858.1, ADL58867.1, ADL59144.1, ADL59294.1, ADL59295.1, ADL59346.1
Mixed, incl. S-layer organization, and Nucleotide-diphospho-sugar transferases: ADL57716.1, ADL57962.1, ADL57963.1, ADL57964.1, ADL57965.1, ADL57966.1, ADL57967.1, ADL57968.1, ADL57969.1, ADL58221.1, ADL58317.1, ADL58356.1, ADL58357.1, ADL58358.1, ADL58359.1, ADL58360.1, ADL58361.1, ADL58362.1, ADL58363.1, ADL58364.1, ADL58365.1, ADL58366.1, ADL58367.1, ADL58371.1, ADL58372.1, ADL58374.1, galE1, ADL58440.1, galE2, galU, ADL58858.1, ADL58867.1, ADL59144.1, ADL59294.1, ADL59295.1, ADL59346.1
Mixed, incl. S-layer organization, and Polysaccharide metabolic process: ADL57716.1, ADL57962.1, ADL57963.1, ADL57964.1, ADL57965.1, ADL57966.1, ADL57967.1, ADL57968.1, ADL57969.1, ADL58221.1, ADL58317.1, ADL58367.1, ADL58371.1, ADL58372.1, ADL58374.1, galE1, ADL58440.1, galE2, galU, ADL58858.1, ADL58867.1, ADL59144.1, ADL59294.1, ADL59295.1, ADL59346.1
Mixed, incl. S-layer organization, and Galactose metabolism: ADL57716.1, ADL58221.1, ADL58317.1, ADL58367.1, ADL58371.1, ADL58372.1, ADL58374.1, galE1, ADL58440.1, galE2, galU, ADL58858.1, ADL58867.1, ADL59144.1, ADL59294.1, ADL59295.1, ADL59346.1
Polysaccharide biosynthesis protein, and dTDP-4-dehydrorhamnose 3,5-epimerase-related: ADL58367.1, ADL58371.1, ADL58372.1, ADL58374.1, ADL59294.1, ADL59295.1
Galactose metabolism, and Cupin 2, conserved barrel: ADL57716.1, galE1, galE2, galU, ADL58867.1
Polyketide sugar unit biosynthesis: ADL57962.1, ADL57963.1, ADL57964.1, ADL57965.1, ADL57966.1
Mixed, incl. Glycosyl transferases group 1, and Type I phosphodiesterase / nucleotide pyrophosphatase: ADL58356.1, ADL58357.1, ADL58358.1, ADL58359.1, ADL58360.1, ADL58361.1, ADL58362.1, ADL58363.1, ADL58364.1, ADL58365.1, ADL58366.1
Glycosyl transferases group 1, and Glycosyltransferase 2-like: ADL58356.1, ADL58357.1, ADL58358.1, ADL58359.1, ADL58360.1, ADL58364.1
Trehalose metabolic process, and Nucleotidyl transferase domain: ADL57934.1, ADL57935.1, ADL57936.1, ADL57937.1, ADL57938.1
Mixed, incl. EamA domain, and Two-component system: ADL58819.1, wecC, wecB, ADL58824.1, truA, ADL58826.1
Mixed, incl. Riboflavin synthase complex, and NADPH-dependent FMN reductase: ribC, ADL58180.1, ADL58181.1, ADL58182.1, ADL58183.1
Mixed, incl. CBS domain, and Queuosine metabolic process: ADL57770.1, ADL58729.1, ADL58961.1, ADL58962.1, uspA2, ADL58964.1, ADL58965.1, ADL58968.1, ADL58969.1, ADL58970.1, queC, coaBC, ADL59181.1, ADL59182.1, ADL59183.1, ADL59186.1, ADL59187.1, ADL59188.1, ADL59189.1, ADL59190.1, queE, ADL59192.1, ADL59193.1, ADL59194.1, ADL59195.1
Queuosine metabolic process, and CBS domain: queC, ADL59186.1, ADL59187.1, ADL59188.1, ADL59189.1, ADL59190.1, queE, ADL59192.1, ADL59193.1, ADL59194.1, ADL59195.1
